Streptomycin biosynthesis - Bacillus cabrialesii
KEGG pathway bcab00521
Organism: Bacillus cabrialesii (Prokaryotes > Bacteria > Bacilli > Bacillus)
The steps and any description are KEGG's general ones. This genome's genes are matched to them by orthology.
Class: Metabolism > Biosynthesis of other secondary metabolites

dTDP-L-Rha biosynthesis, Glc-1P => dTDP-L-Rha (module M00793, complete in this genome)
Step 1: D-Glucose 1-phosphate => dTDP-glucose. dTTP + D-Glucose 1-phosphate <=> Diphosphate + dTDP-glucose (R02328, EC 2.7.7.24). Catalysed by glucose-1-phosphate thymidylyltransferase: EFK13_19470.
Step 2: dTDP-glucose => dTDP-4-oxo-6-deoxy-D-glucose. dTDP-glucose <=> dTDP-4-oxo-6-deoxy-D-glucose + H2O (R06513, EC 4.2.1.46). Catalysed by dTDP-glucose 4,6-dehydratase: rfbB (EFK13_19465).
Step 3: dTDP-4-oxo-6-deoxy-D-glucose <=> dTDP-4-dehydro-beta-L-rhamnose (R06514, EC 5.1.3.13). Catalysed by dTDP-4-dehydrorhamnose 3,5-epimerase: EFK13_19455.
Step 4: dTDP-4-dehydro-beta-L-rhamnose => dTDP-L-rhamnose. dTDP-L-rhamnose + NADP+ <=> dTDP-4-dehydro-beta-L-rhamnose + NADPH + H+ (R02777, EC 1.1.1.133). Catalysed by dTDP-4-dehydrorhamnose reductase: rfbD (EFK13_19460).

Further reactions
D-Glucose 1-phosphate <=> D-Glucose 6-phosphate (R08639, EC 5.4.2.2). Catalysed by phosphoglucomutase: pgcA (EFK13_05300).
1D-myo-Inositol 3-phosphate => myo-Inositol. 1D-myo-Inositol 3-phosphate + H2O <=> myo-Inositol + Orthophosphate (R01187, EC 3.1.3.25). Catalysed by myo-inositol-1(or 4)-monophosphatase: suhB (EFK13_08150).
myo-Inositol => 2,4,6/3,5-Pentahydroxycyclohexanone. myo-Inositol + NAD+ <=> 2,4,6/3,5-Pentahydroxycyclohexanone + NADH + H+ (R01183, EC 1.1.1.18). Catalysed by myo-inositol 2-dehydrogenase / D-chiro-inositol 1-dehydrogenase: EFK13_03295, iolG (EFK13_14100), iolG (EFK13_20380).
D-Glucose => D-Glucose 6-phosphate. ATP + D-Glucose <=> ADP + D-Glucose 6-phosphate (R00299, EC 2.7.1.2). Catalysed by glucokinase: glcK (EFK13_12640).

Modules complete in this genome
dTDP-L-Rha biosynthesis, Glc-1P => dTDP-L-Rha (M00793)
